Glutathione metabolism - Couchioplanes caeruleus
KEGG pathway ccaz00480
Organism: Couchioplanes caeruleus (Prokaryotes > Bacteria > Actinomycetota > Couchioplanes)
Genes are placed on KEGG's reference pathway by orthology. The organism may not use every step.
Class: Metabolism > Metabolism of other amino acids

## Reactions
- L-Glutamate => gamma-L-Glutamyl-L-cysteine. ATP + L-Glutamate + L-Cysteine <=> ADP + Orthophosphate + gamma-L-Glutamyl-L-cysteine (R00894, EC 6.3.2.2). Catalysed by glutamate---cysteine ligase: egtA (COUCH_05000), COUCH_22000.
- Glutathione => Glutathione disulfide. Hydrogen peroxide + 2 Glutathione <=> Glutathione disulfide + 2 H2O (R00274, EC 1.11.1.9). Catalysed by glutathione peroxidase: COUCH_30030.
- Cys-Gly => Glycine + L-Cysteine. Cys-Gly + H2O <=> L-Cysteine + Glycine (R00899, EC 3.4.11.2). Catalysed by aminopeptidase N: pepN (COUCH_31935), pepN (COUCH_32210).
- R-S-Cysteinylglycine => S-Substituted L-cysteine + Glycine. R-S-Cysteinylglycine + H2O <=> S-Substituted L-cysteine + Glycine (R04951, EC 3.4.11.2). Catalysed by aminopeptidase N: pepN.
- NADP+ => NADPH. Isocitrate + NADP+ <=> 2-Oxoglutarate + CO2 + NADPH + H+ (R00267, EC 1.1.1.42). Catalysed by isocitrate dehydrogenase: COUCH_34630.
- NADP+ => NADPH. 6-Phospho-D-gluconate + NADP+ <=> D-Ribulose 5-phosphate + CO2 + NADPH + H+ (R01528, EC 1.1.1.44). Catalysed by 6-phosphogluconate dehydrogenase: gnd (COUCH_00990), gndA (COUCH_20425).
- NADP+ => NADPH. beta-D-Glucose 6-phosphate + NADP+ <=> D-Glucono-1,5-lactone 6-phosphate + NADPH + H+ (R02736, EC 1.1.1.363, 1.1.1.49). Catalysed by glucose-6-phosphate 1-dehydrogenase: COUCH_09875, zwf (COUCH_19000), COUCH_24765, COUCH_26655, zwf (COUCH_29045).
- L-Ornithine => Putrescine. L-Ornithine <=> Putrescine + CO2 (R00670, EC 4.1.1.17). Catalysed by ornithine decarboxylase: COUCH_10085.
